Pathway: Phosphonate and phosphinate metabolism - Blautia argi
KEGG pathway blau00440
Organism: Blautia argi (Prokaryotes > Bacteria > Clostridia > Blautia)
The steps and any description are KEGG's general ones. This genome's genes are matched to them by orthology.
Class: Metabolism > Metabolism of other amino acids

Natural products containing carbon-phosphorous bonds, so-called C-P compounds, are derivatives of phosphonate and phosphinate with substitution of alkyl group for hydrogen of phosphorus-hydrogen bonds. C-P compounds have been found in many organisms, but only protists and bacteria, mostly Actinobacteria, have biosynthetic capacity. A common reaction in the biosynthetic pathway is C-P bond forming reaction from phosphoenolpyruvate (PEP) to phosphonopyruvate (PnPy) catalyzed by PEP phosphomutase. 2-Aminoethylphosphonate (AEP) is the most abundant C-P compound in the natural world. AEP derivatives include phosphonoprotein, phosphonoglycan, and phosphonolipid. Other known C-P compounds are bioactive substances used in medicine (antibiotics) and agriculture (herbicide) such as fosfomycin, FR-33289, rhizocticin, and bialaphos.

Reactions
Phosphonoacetaldehyde => Acetaldehyde. Phosphonoacetaldehyde + H2O <=> Acetaldehyde + Orthophosphate (R00747, EC 3.11.1.1). Catalysed by phosphonoacetaldehyde hydrolase: DQQ01_11815.
2-Aminoethylphosphonate => Phosphonoacetaldehyde. 2-Aminoethylphosphonate + Pyruvate <=> Phosphonoacetaldehyde + L-Alanine (R04152, EC 2.6.1.37). Catalysed by 2-aminoethylphosphonate-pyruvate transaminase: DQQ01_11820.
